Organism: Rattus norvegicus (translated from human by orthology)

Regulation collected from pathway and interaction resources:
- A0A0G2JSI8 regulates transcription of [this gene product] [HTRIdb; PMID 20610535]
- Elk1 (ETS domain-containing protein Elk-1) induces transcription of [this gene product] [DoRothEA-reviews, RegNetwork, TRED, TRRUST, DoRothEA confidence A; PMID 11006292]
- Hsf1 induces transcription of [this gene product] [ExTRI, TRRUST, DoRothEA confidence D; PMID 23959823]
- Sp1 (Transcription factor Sp1) induces transcription of [this gene product] [ExTRI, TRRUST, DoRothEA confidence D; PMID 23959823]

Target: A6JN98
Identifier: A6JN98